External stimuli response > virus > tobamovirus multiplication > replication host factor (TOM2A)
Lotus japonicus, MapMan bin assignment (PLAZA 5.0)

Identifier: 26.11.2.2
Parent bin: External stimuli response > virus > tobamovirus multiplication

Genes assigned to this bin (2):
- Lj2g0004413
- Lj4g0026930
